Lysine biosynthesis in Carboxydocella sporoproducens DSM 16521
Subsystem of EMBL GEMs Carboxydocella sporoproducens DSM 16521, a genome-scale metabolic model of Carboxydocella sporoproducens DSM 16521. It holds 3 reactions and 1 gene.
The model file names no subsystems; reactions are grouped by the subsystem or pathway that their identifiers have in BiGG, VMH, KEGG or MetaCyc, so a group may be only a fragment of its pathway.

reaction | equation | compartment | EC | gene rule | PMID
THPAT: L-2,3,4,5-tetrahydrodipicolinate N2-acetyltransferase | Acetyl-CoA + H2O + 2,3,4,5-Tetrahydrodipicolinate => CoA + N-Acetyl-L-2-amino-6-oxopimelate | cytosol | 2.3.1.89 | WP_078665869.1 | -
ADAPAT: E N-acetyl-L,L-diaminopimelate aminotransferase | L-Glutamate + N-Acetyl-L-2-amino-6-oxopimelate <=> 2-Oxoglutarate + N6-Acetyl-LL-2,6-diaminoheptanedioate | cytosol | 2.6.1.- | - | -
DAPDA: N-acetyl-L,L-diaminopimelate deacetylase | H2O + N6-Acetyl-LL-2,6-diaminoheptanedioate <=> LL-2,6-Diaminoheptanedioate + Acetate | cytosol | 3.5.1.47 | - | -